Organism: Sphingomonas endophytica. Proteins placed by automatic annotation (unreviewed entries).

Sub-pathway: 5-oxo-4,5-dihydro-2-furylacetate from catechol
Step 3 of 3: muconolactone Delta-isomerase (EC 5.3.3.4). Genes: NS334_09385 (A0A147I2Q0)
  (S)-muconolactone = (4,5-dihydro-5-oxofuran-2-yl)-acetate [RHEA:12348]

Pathway: beta-ketoadipate pathway (aromatic compound metabolism) in Sphingomonas endophytica.
